Urea degradation in Lepidopterella palustris CBS 459.81

Class: Nitrogen metabolism. Proteins placed by automatic annotation (unreviewed entries).

Sub-pathway: CO(2) and NH(3) from urea (urease route)
Step 1 of 1: urease (EC 3.5.1.5). Genes: K432DRAFT_380560 (A0A8E2EEF0)
  urea + 2 H2O + H(+) = hydrogencarbonate + 2 NH4(+) [RHEA:20557]
